IMP biosynthesis via de novo pathway in Niastella vici

Class: Purine metabolism. Proteins placed by automatic annotation (unreviewed entries).

Sub-pathway: IMP from 5-formamido-1-(5-phospho-D-ribosyl)imidazole-4-carboxamide
Step 1 of 1: IMP cyclohydrolase (EC 3.5.4.10); phosphoribosylaminoimidazolecarboxamide formyltransferase (EC 2.1.2.3). Genes: purH (A3860_15785, A0A1V9G5X9)
  IMP + H2O = 5-formamido-1-(5-phospho-D-ribosyl)imidazole-4-carboxamide [RHEA:18445]
  (6R)-10-formyltetrahydrofolate + 5-amino-1-(5-phospho-beta-D-ribosyl)imidazole-4-carboxamide = 5-formamido-1-(5-phospho-D-ribosyl)imidazole-4-carboxamide + (6S)-5,6,7,8-tetrahydrofolate [RHEA:22192]

Sub-pathway: N(1)-(5-phospho-D-ribosyl)glycinamide from 5-phospho-alpha-D-ribose 1-diphosphate
Step 2 of 2: phosphoribosylamine--glycine ligase (EC 6.3.4.13). Genes: purD (A3860_00055, A0A1V9G9Y2)
  5-phospho-beta-D-ribosylamine + glycine + ATP = N(1)-(5-phospho-beta-D-ribosyl)glycinamide + ADP + phosphate + H(+) [RHEA:17453]

Sub-pathway: N(2)-formyl-N(1)-(5-phospho-D-ribosyl)glycinamide from N(1)-(5-phospho-D-ribosyl)glycinamide (10-formyl THF route)
Step 1 of 1: phosphoribosylglycinamide formyltransferase 1 (EC 2.1.2.2). Genes: purN (A3860_02045, A0A1V9GA54)
  N(1)-(5-phospho-beta-D-ribosyl)glycinamide + (6R)-10-formyltetrahydrofolate = N(2)-formyl-N(1)-(5-phospho-beta-D-ribosyl)glycinamide + (6S)-5,6,7,8-tetrahydrofolate + H(+) [RHEA:15053]

Sub-pathway: 5-amino-1-(5-phospho-D-ribosyl)imidazole from N(2)-formyl-N(1)-(5-phospho-D-ribosyl)glycinamide
Step 1 of 2: phosphoribosylformylglycinamidine synthase (EC 6.3.5.3). Genes: purS (A3860_21190, A0A1V9G1J1), purL (A3860_16820, A0A1V9G4R8)
  N(2)-formyl-N(1)-(5-phospho-beta-D-ribosyl)glycinamide + L-glutamine + ATP + H2O = 2-formamido-N(1)-(5-O-phospho-beta-D-ribosyl)acetamidine + L-glutamate + ADP + phosphate + H(+) [RHEA:17129]
Step 1 of 2: phosphoribosylformylglycinamidine synthase (EC 6.3.5.3); glutaminase (EC 3.5.1.2). Genes: purQ (A3860_06735, A0A1V9FSW0)
  N(2)-formyl-N(1)-(5-phospho-beta-D-ribosyl)glycinamide + L-glutamine + ATP + H2O = 2-formamido-N(1)-(5-O-phospho-beta-D-ribosyl)acetamidine + L-glutamate + ADP + phosphate + H(+) [RHEA:17129]
  L-glutamine + H2O = L-glutamate + NH4(+) [RHEA:15889]
Step 2 of 2: phosphoribosylformylglycinamidine cyclo-ligase (EC 6.3.3.1). Genes: A3860_31935 (A0A1V9FTB9)
  2-formamido-N(1)-(5-O-phospho-beta-D-ribosyl)acetamidine + ATP = 5-amino-1-(5-phospho-beta-D-ribosyl)imidazole + ADP + phosphate + H(+) [RHEA:23032]

Sub-pathway: 5-amino-1-(5-phospho-D-ribosyl)imidazole-4-carboxylate from 5-amino-1-(5-phospho-D-ribosyl)imidazole (N5-CAIR route)
Step 1 of 2: 5-(carboxyamino)imidazole ribonucleotide synthase (EC 6.3.4.18). Genes: purK (A3860_06920, A0A1V9FIL3)
  5-amino-1-(5-phospho-beta-D-ribosyl)imidazole + hydrogencarbonate + ATP = 5-carboxyamino-1-(5-phospho-D-ribosyl)imidazole + ADP + phosphate + 2 H(+) [RHEA:19317]
Step 2 of 2: 5-(carboxyamino)imidazole ribonucleotide mutase (EC 5.4.99.18). Genes: purE (A3860_06940, A0A1V9FIA2)
  5-carboxyamino-1-(5-phospho-D-ribosyl)imidazole + H(+) = 5-amino-1-(5-phospho-D-ribosyl)imidazole-4-carboxylate [RHEA:13193]

Sub-pathway: 5-amino-1-(5-phospho-D-ribosyl)imidazole-4-carboxamide from 5-amino-1-(5-phospho-D-ribosyl)imidazole-4-carboxylate
Step 1 of 2: phosphoribosylaminoimidazolesuccinocarboxamide synthase (EC 6.3.2.6). Genes: purC (A3860_10650, A0A1V9FF83)
  5-amino-1-(5-phospho-D-ribosyl)imidazole-4-carboxylate + L-aspartate + ATP = (2S)-2-[5-amino-1-(5-phospho-beta-D-ribosyl)imidazole-4-carboxamido]succinate + ADP + phosphate + 2 H(+) [RHEA:22628]
Step 2 of 2: adenylosuccinate lyase (EC 4.3.2.2). Genes: A3860_35580 (A0A1V9FNY0)
  (2S)-2-[5-amino-1-(5-phospho-beta-D-ribosyl)imidazole-4-carboxamido]succinate = 5-amino-1-(5-phospho-beta-D-ribosyl)imidazole-4-carboxamide + fumarate [RHEA:23920]
  N(6)-(1,2-dicarboxyethyl)-AMP = fumarate + AMP [RHEA:16853]

Sub-pathway: formate from 10-formyl-5,6,7,8-tetrahydrofolate
Step 1 of 1: formyltetrahydrofolate deformylase (EC 3.5.1.10). Genes: purU (A3860_07215, A0A1V9FIA8)
  (6R)-10-formyltetrahydrofolate + H2O = (6S)-5,6,7,8-tetrahydrofolate + formate + H(+) [RHEA:19833]
